Pathway: RNA degradation - Thermococcus radiotolerans
KEGG pathway trl03018
Organism: Thermococcus radiotolerans (Prokaryotes > Archaea > Methanobacteriota > Thermococcus)
Derived from the reference map by orthology, which does not show that the pathway is active here.
Class: Genetic Information Processing > Folding, sorting and degradation

Genes
- A3L10_03995: RNA-binding protein [K07573]
- A3L10_05780: RNA-binding protein [K03679]
- A3L10_05770: RNA-binding protein [K12589]
- A3L10_05775: exonuclease [K11600]
- A3L10_05325: hypothetical protein [K01689; EC 4.2.1.11]
- eno (A3L10_08360): phosphopyruvate hydratase [K01689; EC 4.2.1.11]
- A3L10_00670: RNA helicase [K05592; EC 5.6.2.7]
- A3L10_05150: ribonuclease J [K12574; EC 3.1.-.-]
- A3L10_02265: thermosome subunit [K04077; EC 5.6.1.7]
- A3L10_09740: thermosome subunit [K04077; EC 5.6.1.7]
